Molybdopterin biosynthesis in Phaeovulum vinaykumarii

Class: Cofactor biosynthesis. Proteins placed by automatic annotation (unreviewed entries).

Member: molybdopterin synthase (EC 2.8.1.12). Genes: SAMN05421795_101294 (A0A1N7JSB4)
  2 [molybdopterin-synthase sulfur-carrier protein]-C-terminal-Gly-aminoethanethioate + cyclic pyranopterin phosphate + H2O = molybdopterin + 2 [molybdopterin-synthase sulfur-carrier protein]-C-terminal Gly-Gly + 2 H(+) [RHEA:26333]
Member: molybdopterin molybdotransferase (EC 2.10.1.1). Genes: SAMN05421795_10577 (A0A1N7M1W1)
  adenylyl-molybdopterin + molybdate = Mo-molybdopterin + AMP + H(+) [RHEA:35047]
Member: GTP 3',8-cyclase (EC 4.1.99.22). Genes: moaA (SAMN05421795_101415, A0A1N7JX37)
  GTP + AH2 + S-adenosyl-L-methionine = (8S)-3',8-cyclo-7,8-dihydroguanosine 5'-triphosphate + 5'-deoxyadenosine + L-methionine + A + H(+) [RHEA:49576]
Member: cyclic pyranopterin monophosphate synthase (EC 4.6.1.17). Genes: moaC (SAMN05421795_10576, A0A1N7M1V6)
  (8S)-3',8-cyclo-7,8-dihydroguanosine 5'-triphosphate = cyclic pyranopterin phosphate + diphosphate [RHEA:49580]
